Pathway: Bacterial secretion system - Enterobacter asburiae L1
KEGG pathway eau03070
Organism: Enterobacter asburiae L1 (Prokaryotes > Bacteria > Enterobacteria > Enterobacter)
The steps and any description are KEGG's general ones. This genome's genes are matched to them by orthology.
Class: Environmental Information Processing > Membrane transport

Gram-negative bacteria secrete a wide range of proteins whose functions include biogenesis of organelles, such as pilli and flagella, nutrient acquisition, virulence, and efflux of drugs and other toxins. Six distinct secretion systems have been shown to mediate protein export through the inner and outer membranes of Gram-negative bacteria. These pathways are highly conserved throughout the Gram-negative bacterial species. In Gram-positive bacteria, secreted proteins are commonly translocated across the single membrane by the Sec pathway or the two-arginine (Tat) pathway.

Genes:
DI57_00290: membrane protein [K12340]
DI57_11505: general secretion pathway protein GspD [K02453]
DI57_11510: general secretion pathway protein GspC [K02452]
DI57_11495: type II secretion protein F [K02455]
DI57_11490: general secretion pathway protein GspG [K02456]
DI57_11485: general secretion pathway protein GspH [K02457]
DI57_11480: general secretion pathway protein GspI [K02458]
DI57_11475: general secretion pathway protein GspJ [K02459]
DI57_11470: general secretion pathway protein GspK [K02460]
DI57_11465: general secretion pathway protein GspL [K02461]
DI57_11460: general secretion pathway protein GspM [K02462]
DI57_11500: general secretion pathway protein GspE [K02454; EC 7.4.2.8]
DI57_11455: general secretion pathway protein GspO [K02464; EC 3.4.23.43, 2.1.1.-]
secD (DI57_13820): preprotein translocase subunit SecD [K03072]
DI57_13815: preprotein translocase subunit SecF [K03074]
secE (DI57_17505): preprotein translocase subunit SecE [K03073]
secG (DI57_21100): preprotein translocase subunit SecG [K03075]
secY (DI57_20485): preprotein translocase subunit SecY [K03076]
yajC (DI57_13825): preprotein translocase subunit YajC [K03210]
DI57_18490: membrane protein insertase [K03217]
secA (DI57_14885): preprotein translocase subunit SecA [K03070; EC 7.4.2.8]
DI57_14890: SecA regulator SecM [K13301]
DI57_17195: cell division protein FtsY [K03110]
DI57_17825: preprotein translocase subunit SecB [K03071]
DI57_02340: signal recognition particle [K03106; EC 3.6.5.4]
DI57_19515: preprotein translocase subunit TatA [K03116]
DI57_19520: preprotein translocase [K03117]
DI57_19525: twin-arginine protein translocation system subunit TatC [K03118]
tatE (DI57_12665): preprotein translocase subunit SecE [K03425]
DI57_03365: type IV secretion protein Rhs [K11904]
DI57_06085: hypothetical protein [K11904]
DI57_03355: Hcp family T6SS protein CtsH1 [K11903]
DI57_06025: hypothetical protein [K11903]
DI57_15860: Hcp1 family type VI secretion system effector [K11903]
DI57_03425: type VI secretion protein [K11906]
DI57_05975: hypothetical protein [K11906]
DI57_03400: type VI secretion protein VasK [K11891]
DI57_05990: type VI secretion system protein ImpL [K11891]
DI57_03345: membrane protein [K11892]
DI57_05985: hypothetical protein [K11892]
DI57_03360: ATPase [K11907]
DI57_06075: molecular chaperone [K11907]

Compounds on the reference map, across all species:
ATP
